A KEGG organism pathway
Organism: Macrococcoides caseolyticum (Prokaryotes > Bacteria > Bacilli > Macrococcoides)
Derived from the reference map by orthology, which does not show that the pathway is active here.

[Reactions]
- 1-Acyl-sn-glycerol 3-phosphate => Phosphatidate. Phosphatidate + CoA <=> 1-Acyl-sn-glycerol 3-phosphate + Acyl-CoA (R02241, EC 2.3.1.51). Catalysed by 1-acyl-sn-glycerol-3-phosphate acyltransferase: MCCL_1076, MCCL_1402.
- Glycerol => sn-Glycerol 3-phosphate. ATP + Glycerol <=> ADP + sn-Glycerol 3-phosphate (R00847, EC 2.7.1.30). Catalysed by glycerol kinase: glpK (MCCL_0892).
- Acyl phosphate + sn-Glycerol 3-phosphate => 1-Acyl-sn-glycerol 3-phosphate. Acyl phosphate + sn-Glycerol 3-phosphate <=> 1-Acyl-sn-glycerol 3-phosphate + Orthophosphate (R12241, EC 2.3.1.275). Catalysed by acyl phosphate:glycerol-3-phosphate acyltransferase: MCCL_1010.
- 1,2-Diacyl-sn-glycerol => Phosphatidate. ATP + 1,2-Diacyl-sn-glycerol <=> ADP + Phosphatidate (R02240, EC 2.7.1.107). Catalysed by diacylglycerol kinase (ATP): MCCL_1631.
- 1,2-Diacyl-sn-glycerol => 3-D-Glucosyl-1,2-diacylglycerol. UDP-glucose + 1,2-Diacyl-sn-glycerol <=> UDP + 3-D-Glucosyl-1,2-diacylglycerol (R02689, EC 2.4.1.315). Catalysed by processive 1,2-diacylglycerol beta-glucosyltransferase: murG (MCCL_0630).
- 3-D-Glucosyl-1,2-diacylglycerol => Diglucosyldiacylglycerol. 3-D-Glucosyl-1,2-diacylglycerol + UDP-glucose <=> Diglucosyldiacylglycerol + UDP (R04377, EC 2.4.1.315). Catalysed by processive 1,2-diacylglycerol beta-glucosyltransferase: murG.
- Diglucosyldiacylglycerol => Glycerophosphoglycoglycerolipid. Phosphatidylglycerol + Diglucosyldiacylglycerol <=> 1,2-Diacyl-sn-glycerol + Glycerophosphoglycoglycerolipid (R05081, EC 2.7.8.20). Catalysed by lipoteichoic acid synthase: MCCL_0469.
- alpha-Kojibiosyldiacylglycerol => Glycerophosphoglycoglycerolipid. Phosphatidylglycerol + alpha-Kojibiosyldiacylglycerol <=> 1,2-Diacyl-sn-glycerol + Glycerophosphoglycoglycerolipid (R10849, EC 2.7.8.20). Catalysed by lipoteichoic acid synthase: MCCL_0469.
- D-Glyceraldehyde <=> D-Glycerate. D-Glyceraldehyde + NAD+ + H2O <=> D-Glycerate + NADH + H+ (R01752, EC 1.2.1.3). Catalysed by aldehyde dehydrogenase (NAD+): aldA (MCCL_0390).
- D-Glycerate => 2-Phospho-D-glycerate. D-Glycerate + ATP <=> 2-Phospho-D-glycerate + ADP (R08572, EC 2.7.1.165). Catalysed by glycerate 2-kinase: MCCL_0490.
- Acyl-[acyl-carrier protein] => Acyl phosphate. Acyl-[acyl-carrier protein] + Orthophosphate <=> Acyl phosphate + Acyl-carrier protein (R12240, EC 2.3.1.274). Catalysed by phosphate acyltransferase: MCCL_0814.

[Compounds on the reference map, across all species]
UDP-glucose; Acyl-CoA; sn-Glycerol 3-phosphate; D-Glucose 1-phosphate; Glycerone phosphate; Glycerol; Fatty acid; Acyl-[acyl-carrier protein]; Glycerone; 3-Phospho-D-glycerate; D-Glycerate; Phosphatidate; Triacylglycerol; D-Glyceraldehyde; 2-Phospho-D-glycerate; 1,2-Diacyl-sn-glycerol; 1-Acyl-sn-glycerol 3-phosphate; 3-Hydroxypropanal; 1-Acylglycerol; Acyl phosphate; Propane-1,3-diol; 1,2-Diacyl-3-beta-D-galactosyl-sn-glycerol; 3-D-Glucosyl-1,2-diacylglycerol; 2-Acyl-3-O-(beta-D-galactosyl)-sn-glycerol; 1,2-Diacyl-3-[3-(alpha-D-N-acetylneuraminyl)-beta-D-galactosyl]-sn-glycerol; 3-beta-D-Galactosyl-sn-glycerol; Digalactosyl-diacylglycerol; Acyl1-monogalactosyl-diacylglycerol; Diglucosyldiacylglycerol; Glycerophosphoglycoglycerolipid; Lipoteichoic acid; 1,2-Diacyl-3-alpha-D-glucosyl-sn-glycerol; alpha-Kojibiosyldiacylglycerol; UDP-6-sulfoquinovose; Sulfoquinovosyldiacylglycerol; Glycerophosphoglycoglycerolipid; Lipoteichoic acid; 1,2-Diacyl-3-O-[beta-D-galactosyl-(1->6)-beta-D-galactosyl]-sn-glycerol

Name of this pathway: Glycerolipid metabolism - Macrococcoides caseolyticum
KEGG pathway mcl00561
Class: Metabolism > Lipid metabolism

[Related pathways]
- Glycolysis / Gluconeogenesis; Fatty acid degradation; Glycerophospholipid metabolism
